Pantothenate/CoA biosynthesis in Candidatus Hydrogenisulfobacillus filiaventi

Genome GCA_902809825.1 (Clostridia); 7 of 13 orthologous groups present.

- PanB, Ketopantoate hydroxymethyltransferase (COG0413; EC 2.1.2.11): R50_0775 (CAB1128281.1, 284 aa)
- PanE, Ketopantoate reductase (COG1893; EC 1.1.1.169): R50_0774 (CAB1128280.1, 308 aa)
- PanD, Aspartate 1-decarboxylase (COG0853; EC 4.1.1.11): R50_0492 (CAB1127998.1, 126 aa)
- PanC, Pantothenate synthetase (pantoate--beta-alanine ligase, AMP-forming) (COG0414; EC 6.3.2.1): R50_1201 (CAB1128707.1, 281 aa)
- CoaBC, Phosphopantothenoylcysteine synthetase (COG0452; EC 4.1.1.36;EC 6.3.2.5): R50_1026 (CAB1128532.1, 410 aa)
- CoaD, Phosphopantetheine adenylyltransferase (COG0669; EC 2.7.7.3): R50_1623 (CAB1129124.1, 178 aa)
- CoaE, Dephospho-CoA kinase (COG0237; EC 2.7.1.24): R50_1133 (CAB1128639.1, 199 aa)
Not found in this genome: GadA (COG0076), aPPS (COG1701), CoaA (COG1072), PanK (COG5146), PoK (COG1829), CAB4 (COG1019)
